Organism: Buchnera aphidicola (Anoecia oenotherae). Proteins placed by automatic annotation (unreviewed entries).

Other members. Genes: murJ (D9V65_01355, A0A4D6XRF6)

Pathway: peptidoglycan biosynthesis (cell wall biogenesis) in Buchnera aphidicola (Anoecia oenotherae).
